Path2Models BMID000000141715: Styrene degradation
Organism: Caldicellulosiruptor owensensis (strain ATCC 700167 / DSM 13100 / OL)
1 reaction and 1 gene.
The model assigns no subsystems; reactions are grouped by the KEGG pathway of their KEGG reaction, so a group may be only a fragment of its pathway. Arrows are two-way because the pipeline did not curate directions.

reaction | equation | compartment | EC | gene rule | PMID
MNXR55043_i: R05551 | H2O + acrylamide <-> acrylate + NH4(+) | intracellular | 3.5.1.4, 3.5.1.49 | MetaCyc_GHVV_620_MONOMER | -